Pathway: Glycine, serine and threonine metabolism - Ancylobacter novellus
KEGG pathway sno00260
Organism: Ancylobacter novellus (Prokaryotes > Bacteria > Alphaproteobacteria > Ancylobacter)
Derived from the reference map by orthology, which does not show that the pathway is active here.
Class: Metabolism > Amino acid metabolism

Betaine degradation, bacteria, betaine => pyruvate (module M00975, complete in this genome)
1) Betaine => N,N-Dimethylglycine. Betaine + NADH + H+ + Oxygen <=> N,N-Dimethylglycine + NAD+ + Formaldehyde + H2O (R13016, EC 1.14.13.251). Catalysed by glycine betaine monooxygenase A: Snov_3016; glycine betaine monooxygenase B: Snov_3017.
2) N,N-Dimethylglycine => Sarcosine. N,N-Dimethylglycine + 2 Oxidized ferredoxin + H2O <=> Sarcosine + Formaldehyde + 2 Reduced ferredoxin + 2 H+ (R13028, EC 1.5.7.3). Catalysed by N,N-dimethylglycine/sarcosine dehydrogenase: Snov_3021; N,N-dimethylglycine/sarcosine dehydrogenase ferredoxin subunit: Snov_3022; N,N-dimethylglycine/sarcosine catabolism electron transfer flavoprotein subunit alpha: Snov_3023; N,N-dimethylglycine/sarcosine catabolism electron transfer flavoprotein subunit beta: Snov_3024.
3) Sarcosine => Glycine. Sarcosine + H2O + Oxygen <=> Glycine + Formaldehyde + Hydrogen peroxide (R00610, EC 1.5.3.1). Catalysed by sarcosine oxidase: Snov_1227; sarcosine oxidase, subunit alpha: Snov_3009; sarcosine oxidase, subunit beta: Snov_3007; sarcosine oxidase, subunit delta: Snov_3008; sarcosine oxidase, subunit gamma: Snov_3010. Alternatively: Sarcosine + Tetrahydrofolate + Oxygen <=> Glycine + 5,10-Methylenetetrahydrofolate + Hydrogen peroxide (R12967, EC 1.5.3.24). Catalysed by sarcosine oxidase, subunit alpha: Snov_3009; sarcosine oxidase, subunit beta: Snov_3007; sarcosine oxidase, subunit delta: Snov_3008; sarcosine oxidase, subunit gamma: Snov_3010. Alternatively: Sarcosine + 2 Oxidized ferredoxin + H2O <=> Glycine + Formaldehyde + 2 Reduced ferredoxin + 2 H+ (R13029, EC 1.5.7.3). Catalysed by N,N-dimethylglycine/sarcosine dehydrogenase: Snov_3021; N,N-dimethylglycine/sarcosine dehydrogenase ferredoxin subunit: Snov_3022; N,N-dimethylglycine/sarcosine catabolism electron transfer flavoprotein subunit alpha: Snov_3023; N,N-dimethylglycine/sarcosine catabolism electron transfer flavoprotein subunit beta: Snov_3024.
4) Glycine <=> L-Serine. 5,10-Methylenetetrahydrofolate + Glycine + H2O <=> Tetrahydrofolate + L-Serine (R00945, EC 2.1.2.1). Catalysed by glycine hydroxymethyltransferase: Snov_0422, Snov_1652.
5) L-Serine => Pyruvate. L-Serine <=> Pyruvate + Ammonia (R00220, EC 4.3.1.17, 4.3.1.19). Catalysed by L-serine dehydratase: Snov_3011; threonine dehydratase: Snov_1529, Snov_1644, Snov_2113.

Threonine biosynthesis, aspartate => homoserine => threonine (module M00018, complete in this genome)
1) L-Aspartate => 4-Phospho-L-aspartate. ATP + L-Aspartate <=> ADP + 4-Phospho-L-aspartate (R00480, EC 2.7.2.4). Catalysed by aspartate kinase: Snov_2723.
2) 4-Phospho-L-aspartate => L-Aspartate 4-semialdehyde. L-Aspartate 4-semialdehyde + Orthophosphate + NADP+ <=> 4-Phospho-L-aspartate + NADPH + H+ (R02291, EC 1.2.1.11). Catalysed by aspartate-semialdehyde dehydrogenase: Snov_2825.
3) L-Aspartate 4-semialdehyde <=> L-Homoserine. L-Homoserine + NAD+ <=> L-Aspartate 4-semialdehyde + NADH + H+ (R01773, EC 1.1.1.3). Catalysed by homoserine dehydrogenase: Snov_1365. Alternatively: L-Homoserine + NADP+ <=> L-Aspartate 4-semialdehyde + NADPH + H+ (R01775, EC 1.1.1.3). Catalysed by homoserine dehydrogenase: Snov_1365.
4) L-Homoserine => O-Phospho-L-homoserine. ATP + L-Homoserine <=> ADP + O-Phospho-L-homoserine (R01771, EC 2.7.1.39). Catalysed by homoserine kinase type II: Snov_3087.
5) O-Phospho-L-homoserine => L-Threonine. O-Phospho-L-homoserine + H2O <=> L-Threonine + Orthophosphate (R01466, EC 4.2.3.1). Catalysed by threonine synthase: Snov_0592.

Serine biosynthesis, glycerate-3P => serine (module M00020, complete in this genome)
1) 3-Phospho-D-glycerate <=> 3-Phosphonooxypyruvate. 3-Phospho-D-glycerate + NAD+ <=> 3-Phosphonooxypyruvate + NADH + H+ (R01513, EC 1.1.1.95). Catalysed by D-3-phosphoglycerate dehydrogenase / 2-oxoglutarate reductase: Snov_0173, Snov_3003.
2) 3-Phosphonooxypyruvate <=> O-Phospho-L-serine. O-Phospho-L-serine + 2-Oxoglutarate <=> 3-Phosphonooxypyruvate + L-Glutamate (R04173, EC 2.6.1.52). Catalysed by phosphoserine aminotransferase: Snov_3004.
3) O-Phospho-L-serine => L-Serine. O-Phospho-L-serine + H2O <=> L-Serine + Orthophosphate (R00582, EC 3.1.3.3). Catalysed by phosphoserine phosphatase: Snov_3118.

Betaine biosynthesis, choline => betaine (module M00555, complete in this genome)
1) Choline => Betaine aldehyde. Choline + Acceptor <=> Betaine aldehyde + Reduced acceptor (R01025, EC 1.1.99.1). Catalysed by choline dehydrogenase: Snov_3029.
2) Betaine aldehyde => Betaine. Betaine aldehyde + NAD+ + H2O <=> Betaine + NADH + 2 H+ (R02565, EC 1.2.1.8). Catalysed by betaine-aldehyde dehydrogenase: Snov_3030. Alternatively: Betaine aldehyde + NADP+ + H2O <=> Betaine + NADPH + 2 H+ (R02566, EC 1.2.1.8). Catalysed by betaine-aldehyde dehydrogenase: Snov_3030.

Further reactions
* Dihydrolipoylprotein => Lipoylprotein. Dihydrolipoylprotein + NAD+ <=> Lipoylprotein + NADH + H+ (R03815, EC 1.8.1.4). Catalysed by dihydrolipoyl dehydrogenase: Snov_1791, Snov_3303.
* L-Threonine <=> Glycine. L-Threonine <=> Glycine + Acetaldehyde (R00751, EC 4.1.2.48). Catalysed by threonine aldolase: Snov_3710.
* Aminoacetone => Methylglyoxal. Aminoacetone + H2O + Oxygen <=> Methylglyoxal + Ammonia + Hydrogen peroxide (R02529, EC 1.4.3.4). Catalysed by monoamine oxidase: Snov_3093.
* Glycine <=> Glyoxylate. Glycine + 2-Oxoglutarate <=> Glyoxylate + L-Glutamate (R00372, EC 2.6.1.44). Catalysed by alanine-glyoxylate transaminase / serine-glyoxylate transaminase / serine-pyruvate transaminase: Snov_2530.
* Glycine => 5-Aminolevulinate. Succinyl-CoA + Glycine <=> 5-Aminolevulinate + CoA + CO2 (R00830, EC 2.3.1.37). Catalysed by 5-aminolevulinate synthase: Snov_0094.
* Glycine <=> L-Allothreonine. L-Allothreonine <=> Glycine + Acetaldehyde (R06171, EC 4.1.2.48). Catalysed by threonine aldolase: Snov_3710.
* L-Allothreonine => L-2-Amino-3-oxobutanoic acid. L-Allothreonine + NADP+ <=> L-2-Amino-3-oxobutanoic acid + NADPH + H+ (R10851, EC 1.1.1.381). Catalysed by 3-hydroxy acid dehydrogenase / malonic semialdehyde reductase: Snov_0928.
* L-Threonine => 2-Oxobutanoate. L-Threonine <=> 2-Oxobutanoate + Ammonia (R00996, EC 4.3.1.19). Catalysed by threonine dehydratase: Snov_1529, Snov_1644, Snov_2113.
* L-Serine <=> Hydroxypyruvate. L-Serine + Pyruvate <=> Hydroxypyruvate + L-Alanine (R00585, EC 2.6.1.51). Catalysed by alanine-glyoxylate transaminase / serine-glyoxylate transaminase / serine-pyruvate transaminase: Snov_2530.
* L-Serine <=> Glycine. L-Serine + Glyoxylate <=> Hydroxypyruvate + Glycine (R00588, EC 2.6.1.45). Catalysed by alanine-glyoxylate transaminase / serine-glyoxylate transaminase / serine-pyruvate transaminase: Snov_2530.
* L-Serine => Phosphatidylserine. CDP-diacylglycerol + L-Serine <=> CMP + Phosphatidylserine (R01800, EC 2.7.8.8). Catalysed by CDP-diacylglycerol---serine O-phosphatidyltransferase: Snov_0925.
* L-Serine => L-Tryptophan. L-Serine + Indoleglycerol phosphate <=> L-Tryptophan + D-Glyceraldehyde 3-phosphate + H2O (R02722, EC 4.2.1.20). Catalysed by tryptophan synthase alpha chain: Snov_3924; tryptophan synthase beta chain: Snov_3925.
* D-Glycerate <=> Hydroxypyruvate. D-Glycerate + NAD+ <=> Hydroxypyruvate + NADH + H+ (R01388, EC 1.1.1.81). Catalysed by glyoxylate/hydroxypyruvate reductase: Snov_4156.
* D-Glycerate <=> Hydroxypyruvate. D-Glycerate + NADP+ <=> Hydroxypyruvate + NADPH + H+ (R01392, EC 1.1.1.79, 1.1.1.81). Catalysed by glyoxylate/hydroxypyruvate reductase: Snov_4156.
* D-Glycerate => 2-Phospho-D-glycerate. D-Glycerate + ATP <=> 2-Phospho-D-glycerate + ADP (R08572, EC 2.7.1.165). Catalysed by glycerate 2-kinase: Snov_3108.
* 2-Phospho-D-glycerate <=> 3-Phospho-D-glycerate (R01518, EC 5.4.2.11). Catalysed by 2,3-bisphosphoglycerate-dependent phosphoglycerate mutase: Snov_0324.

Modules complete in this genome
* Serine biosynthesis, glycerate-3P => serine (M00020)
* Threonine biosynthesis, aspartate => homoserine => threonine (M00018)
* Betaine biosynthesis, choline => betaine (M00555)
* Betaine degradation, bacteria, betaine => pyruvate (M00975)
